Organism: Brevibacillus nitrificans. Proteins placed by automatic annotation (unreviewed entries).

Member: N-acetylglucosaminyldiphosphoundecaprenol N-acetyl-beta-D-mannosaminyltransferase (EC 2.4.1.187). Genes: EDM59_29820 (A0A3M8CS35)
  UDP-N-acetyl-alpha-D-mannosamine + N-acetyl-alpha-D-glucosaminyl-di-trans,octa-cis-undecaprenyl diphosphate = N-acetyl-beta-D-mannosaminyl-(1->4)-N-acetyl-alpha-D-glucosaminyl di-trans,octa-cis-undecaprenyl diphosphate + UDP + H(+) [RHEA:16053]

Pathway: teichoic acid biosynthesis (cell wall biogenesis) in Brevibacillus nitrificans.
